Protein homeostasis > ubiquitin-proteasome system > N-degron pathways > Ac/N-degron pathway > Doa10 E3 ubiquitin ligase complex
Arabidopsis thaliana, MapMan bin assignment (PLAZA 5.0)

Identifier: 19.2.1.1.1
Parent bin: Protein homeostasis > ubiquitin-proteasome system > N-degron pathways > Ac/N-degron pathway
Child terms with annotated genes: Protein homeostasis > ubiquitin-proteasome system > N-degron pathways > Ac/N-degron pathway > Doa10 E3 ubiquitin ligase complex > E3 ubiquitin ligase component Doa10 (2); Protein homeostasis > ubiquitin-proteasome system > N-degron pathways > Ac/N-degron pathway > Doa10 E3 ubiquitin ligase complex > E2 ubiquitin-conjugating component Ubc32 (1); Protein homeostasis > ubiquitin-proteasome system > N-degron pathways > Ac/N-degron pathway > Doa10 E3 ubiquitin ligase complex > E2 ubiquitin-conjugating component Ubc33/34 (2)

Protein homeostasis > ubiquitin-proteasome system > N-degron pathways > Ac/N-degron pathway > Doa10 E3 ubiquitin ligase complex > E3 ubiquitin ligase component Doa10 (2):
CER9, AT4G32670

Protein homeostasis > ubiquitin-proteasome system > N-degron pathways > Ac/N-degron pathway > Doa10 E3 ubiquitin ligase complex > E2 ubiquitin-conjugating component Ubc32 (1):
UBC32

Protein homeostasis > ubiquitin-proteasome system > N-degron pathways > Ac/N-degron pathway > Doa10 E3 ubiquitin ligase complex > E2 ubiquitin-conjugating component Ubc33/34 (2):
- UBC33 (ubiquitin-conjugating enzyme 33)
- UBC34 (ubiquitin-conjugating enzyme 34)
